Lipoprotein biosynthesis (diacylglyceryl transfer) in Micromonospora cremea

Class: Protein modification. Proteins placed by automatic annotation (unreviewed entries).

Member: phosphatidylglycerol--prolipoprotein diacylglyceryl transferase (EC 2.5.1.145). Genes: lgt (SAMN04489832_2939, A0A1N5YHK2)
  L-cysteinyl-[prolipoprotein] + a 1,2-diacyl-sn-glycero-3-phospho-(1'-sn-glycerol) = an S-1,2-diacyl-sn-glyceryl-L-cysteinyl-[prolipoprotein] + sn-glycerol 1-phosphate + H(+) [RHEA:56712]
